One subsystem of ecHepG2 (ecModels, ecHepG2), a genome-scale metabolic model of Homo sapiens: 76 reactions and 23 genes.

1. (arm)
   PI pool + UDP-N-acetylglucosamine => pmet_HMR_8379  (cytosol)
   Genes: PIGQ or PIGH or PIGC or PYURF or PIGA or PIGP

2. (No1)
   pmet_HMR_8379 [cytosol] + 0.00029869 prot_Q9BRB3 [extracellular] => N-acetyl-D-glucosaminylphosphatidylinositol [cytosol] + UDP [cytosol]
   Genes: PIGQ

3. (No1)
   H2O [cytosol] + N-acetyl-D-glucosaminylphosphatidylinositol [cytosol] + 1.6614e-07 prot_Q9Y2B2 [extracellular] => 6-(alpha-D-glucosaminyl)-1-phosphatidyl-1D-myo-inositol [cytosol] + acetate [cytosol]
   Genes: PIGL

4. HMR_8381, EC 2.3.-.-
   6-(alpha-D-glucosaminyl)-1-phosphatidyl-1D-myo-inositol + palmitoyl-CoA => CoA + glucosaminyl-acylphosphatidylinositol  (cytosol)
   Genes: PIGW

5. (No2)
   pmet_HMR_8379 [cytosol] + 0.00029869 prot_Q14442 [extracellular] => N-acetyl-D-glucosaminylphosphatidylinositol [cytosol] + UDP [cytosol]
   Genes: PIGH

6. (No3)
   pmet_HMR_8379 [cytosol] + 0.00029869 prot_Q92535 [extracellular] => N-acetyl-D-glucosaminylphosphatidylinositol [cytosol] + UDP [cytosol]
   Genes: PIGC

7. (No4)
   pmet_HMR_8379 [cytosol] + 0.00029869 prot_Q96I23 [extracellular] => N-acetyl-D-glucosaminylphosphatidylinositol [cytosol] + UDP [cytosol]
   Genes: PYURF

8. (No5)
   pmet_HMR_8379 [cytosol] + 0.00029869 prot_P37287 [extracellular] => N-acetyl-D-glucosaminylphosphatidylinositol [cytosol] + UDP [cytosol]
   Genes: PIGA

9. (No6)
   pmet_HMR_8379 [cytosol] + 0.00029869 prot_P57054 [extracellular] => N-acetyl-D-glucosaminylphosphatidylinositol [cytosol] + UDP [cytosol]
   Genes: PIGP

10. (arm)
   PI pool + UDP-N-acetylglucosamine => pmet_HMR_7185  (endoplasmic reticulum)
   Genes: PIGQ or PIGH or PIGC or PYURF or PIGA or PIGP

11. (No1)
   0.00029869 prot_Q9BRB3 [extracellular] + pmet_HMR_7185 [endoplasmic reticulum] => N-acetyl-D-glucosaminylphosphatidylinositol [endoplasmic reticulum] + UDP [endoplasmic reticulum]
   Genes: PIGQ

12. (No1)
   H2O [endoplasmic reticulum] + N-acetyl-D-glucosaminylphosphatidylinositol [endoplasmic reticulum] + 1.6614e-07 prot_Q9Y2B2 [extracellular] => 6-(alpha-D-glucosaminyl)-1-phosphatidyl-1D-myo-inositol [endoplasmic reticulum] + acetate [endoplasmic reticulum]
   Genes: PIGL

13. HMR_7187, EC 2.3.-.-
   6-(alpha-D-glucosaminyl)-1-phosphatidyl-1D-myo-inositol + palmitoyl-CoA => CoA + glucosaminyl-acylphosphatidylinositol  (endoplasmic reticulum)
   Genes: PIGW

14. (arm)
   dolichyl-phosphate-D-mannose + glucosaminyl-acylphosphatidylinositol => pmet_HMR_8383  (endoplasmic reticulum)
   Genes: PIGM or PIGX

15. (No1)
   5.0875e-08 prot_Q9H3S5 [extracellular] + pmet_HMR_8383 [endoplasmic reticulum] => dolichyl-phosphate [endoplasmic reticulum] + mgacpail heparan sulfate [endoplasmic reticulum]
   Genes: PIGM

16. (No1)
   dolichyl-phosphate-D-mannose [endoplasmic reticulum] + mgacpail heparan sulfate [endoplasmic reticulum] + 5.0875e-08 prot_Q9NUD9 [extracellular] => dolichyl-phosphate [endoplasmic reticulum] + m2gacpail heparan sulfate [endoplasmic reticulum]
   Genes: PIGV

17. (No1)
   dolichyl-phosphate-D-mannose [endoplasmic reticulum] + m2gacpail heparan sulfate [endoplasmic reticulum] + 5.0875e-08 prot_Q92521 [extracellular] => dolichyl-phosphate [endoplasmic reticulum] + m3gacpail heparan sulfate [endoplasmic reticulum]
   Genes: PIGB

18. (arm)
   m3gacpail heparan sulfate + PE-LD pool => pmet_HMR_8393  (endoplasmic reticulum)
   Genes: PIGF or PIGO or PIGG

19. (No1)
   pmet_HMR_8393 [endoplasmic reticulum] + 2.8935e-08 prot_Q07326 [extracellular] => 1,2-diacylglycerol-LD-PE pool [endoplasmic reticulum] + em3gacpail heparan sulfate [endoplasmic reticulum]
   Genes: PIGF

20. (arm)
   em3gacpail heparan sulfate + PE-LD pool => pmet_HMR_8395  (endoplasmic reticulum)
   Genes: PIGF or PIGG

21. (No1)
   2.8935e-08 prot_Q07326 [extracellular] + pmet_HMR_8395 [endoplasmic reticulum] => 1,2-diacylglycerol-LD-PE pool [endoplasmic reticulum] + emem2gacpail heparan sulfate [endoplasmic reticulum]
   Genes: PIGF

22. (No1)
   emem2gacpail heparan sulfate [endoplasmic reticulum] + PE-LD pool [endoplasmic reticulum] + 2.8935e-08 prot_O95427 [extracellular] => 1,2-diacylglycerol-LD-PE pool [endoplasmic reticulum] + gpi heparan sulfate [endoplasmic reticulum]
   Genes: PIGN

23. (arm)
   glycophosphatidylinositol-(GPI)-anchored-protein-precursor + gpi heparan sulfate => pmet_HMR_8404  (endoplasmic reticulum)
   Genes: PIGS or PIGU or PIGT or PIGK or GPAA1

24. (No1)
   7.0146e-10 prot_Q96S52 [extracellular] + pmet_HMR_8404 [endoplasmic reticulum] => gpi [endoplasmic reticulum] + gpi [endoplasmic reticulum]
   Genes: PIGS

25. (No1)
   gpi [endoplasmic reticulum] + H2O [endoplasmic reticulum] + 2.2011e-08 prot_Q75T13 [extracellular] => dgpi [endoplasmic reticulum] + palmitate [endoplasmic reticulum]
   Genes: PGAP1

26. (No2)
   7.0146e-10 prot_Q9H490 [extracellular] + pmet_HMR_8404 [endoplasmic reticulum] => gpi [endoplasmic reticulum] + gpi [endoplasmic reticulum]
   Genes: PIGU

27. (No3)
   7.0146e-10 prot_Q969N2 [extracellular] + pmet_HMR_8404 [endoplasmic reticulum] => gpi [endoplasmic reticulum] + gpi [endoplasmic reticulum]
   Genes: PIGT

28. (No4)
   7.0146e-10 prot_Q92643 [extracellular] + pmet_HMR_8404 [endoplasmic reticulum] => gpi [endoplasmic reticulum] + gpi [endoplasmic reticulum]
   Genes: PIGK

29. (No5)
   7.0146e-10 prot_O43292 [extracellular] + pmet_HMR_8404 [endoplasmic reticulum] => gpi [endoplasmic reticulum] + gpi [endoplasmic reticulum]
   Genes: GPAA1

30. (No2)
   2.8935e-08 prot_Q5H8A4 [extracellular] + pmet_HMR_8395 [endoplasmic reticulum] => 1,2-diacylglycerol-LD-PE pool [endoplasmic reticulum] + emem2gacpail heparan sulfate [endoplasmic reticulum]
   Genes: PIGG

31. (No1)
   em3gacpail heparan sulfate [endoplasmic reticulum] + PE-LD pool [endoplasmic reticulum] + 2.8935e-08 prot_O95427 [extracellular] => 1,2-diacylglycerol-LD-PE pool [endoplasmic reticulum] + em2emgacpail heparan sulfate [endoplasmic reticulum]
   Genes: PIGN

32. (No1)
   dolichyl-phosphate-D-mannose [endoplasmic reticulum] + em2emgacpail heparan sulfate [endoplasmic reticulum] + 5.0875e-08 prot_Q86VD9 [extracellular] => dolichyl-phosphate [endoplasmic reticulum] + mem2emgacpail heparan sulfate [endoplasmic reticulum]
   Genes: PIGZ

33. (arm)
   glycophosphatidylinositol-(GPI)-anchored-protein-precursor + mem2emgacpail heparan sulfate => pmet_HMR_8407  (endoplasmic reticulum)
   Genes: PIGS or PIGU or PIGT or PIGK or GPAA1

34. (No1)
   7.0146e-10 prot_Q96S52 [extracellular] + pmet_HMR_8407 [endoplasmic reticulum] => gpi [endoplasmic reticulum] + mem2emgacpail [endoplasmic reticulum]
   Genes: PIGS

35. (No2)
   7.0146e-10 prot_Q9H490 [extracellular] + pmet_HMR_8407 [endoplasmic reticulum] => gpi [endoplasmic reticulum] + mem2emgacpail [endoplasmic reticulum]
   Genes: PIGU

36. (No3)
   7.0146e-10 prot_Q969N2 [extracellular] + pmet_HMR_8407 [endoplasmic reticulum] => gpi [endoplasmic reticulum] + mem2emgacpail [endoplasmic reticulum]
   Genes: PIGT

37. (No4)
   7.0146e-10 prot_Q92643 [extracellular] + pmet_HMR_8407 [endoplasmic reticulum] => gpi [endoplasmic reticulum] + mem2emgacpail [endoplasmic reticulum]
   Genes: PIGK

38. (No5)
   7.0146e-10 prot_O43292 [extracellular] + pmet_HMR_8407 [endoplasmic reticulum] => gpi [endoplasmic reticulum] + mem2emgacpail [endoplasmic reticulum]
   Genes: GPAA1

39. (arm)
   em2emgacpail heparan sulfate + PE-LD pool => pmet_HMR_8398  (endoplasmic reticulum)
   Genes: PIGF or PIGG

40. (No1)
   2.8935e-08 prot_Q07326 [extracellular] + pmet_HMR_8398 [endoplasmic reticulum] => 1,2-diacylglycerol-LD-PE pool [endoplasmic reticulum] + gpi heparan sulfate [endoplasmic reticulum]
   Genes: PIGF

41. (No2)
   2.8935e-08 prot_Q5H8A4 [extracellular] + pmet_HMR_8398 [endoplasmic reticulum] => 1,2-diacylglycerol-LD-PE pool [endoplasmic reticulum] + gpi heparan sulfate [endoplasmic reticulum]
   Genes: PIGG

42. (arm)
   em2emgacpail heparan sulfate + glycophosphatidylinositol-(GPI)-anchored-protein-precursor => pmet_HMR_8402  (endoplasmic reticulum)
   Genes: PIGS or PIGU or PIGT or PIGK or GPAA1

43. (No1)
   pmet_HMR_8402 [endoplasmic reticulum] + 7.0146e-10 prot_Q96S52 [extracellular] => em2emgacpail [endoplasmic reticulum] + gpi [endoplasmic reticulum]
   Genes: PIGS

44. (No1)
   em2emgacpail [endoplasmic reticulum] + H2O [endoplasmic reticulum] + 2.2011e-08 prot_Q75T13 [extracellular] => dem2emgacpail [endoplasmic reticulum] + palmitate [endoplasmic reticulum]
   Genes: PGAP1

45. (No2)
   pmet_HMR_8402 [endoplasmic reticulum] + 7.0146e-10 prot_Q9H490 [extracellular] => em2emgacpail [endoplasmic reticulum] + gpi [endoplasmic reticulum]
   Genes: PIGU

46. (No3)
   pmet_HMR_8402 [endoplasmic reticulum] + 7.0146e-10 prot_Q969N2 [extracellular] => em2emgacpail [endoplasmic reticulum] + gpi [endoplasmic reticulum]
   Genes: PIGT

47. (No4)
   pmet_HMR_8402 [endoplasmic reticulum] + 7.0146e-10 prot_Q92643 [extracellular] => em2emgacpail [endoplasmic reticulum] + gpi [endoplasmic reticulum]
   Genes: PIGK

48. (No5)
   pmet_HMR_8402 [endoplasmic reticulum] + 7.0146e-10 prot_O43292 [extracellular] => em2emgacpail [endoplasmic reticulum] + gpi [endoplasmic reticulum]
   Genes: GPAA1

49. (No2)
   pmet_HMR_8393 [endoplasmic reticulum] + 2.8935e-08 prot_Q8TEQ8 [extracellular] => 1,2-diacylglycerol-LD-PE pool [endoplasmic reticulum] + em3gacpail heparan sulfate [endoplasmic reticulum]
   Genes: PIGO

50. (No3)
   pmet_HMR_8393 [endoplasmic reticulum] + 2.8935e-08 prot_Q5H8A4 [extracellular] => 1,2-diacylglycerol-LD-PE pool [endoplasmic reticulum] + em3gacpail heparan sulfate [endoplasmic reticulum]
   Genes: PIGG

51. (No1)
   m3gacpail heparan sulfate [endoplasmic reticulum] + PE-LD pool [endoplasmic reticulum] + 2.8935e-08 prot_O95427 [extracellular] => 1,2-diacylglycerol-LD-PE pool [endoplasmic reticulum] + m2emgacpail heparan sulfate [endoplasmic reticulum]
   Genes: PIGN

52. (No1)
   dolichyl-phosphate-D-mannose [endoplasmic reticulum] + m2emgacpail heparan sulfate [endoplasmic reticulum] + 5.0875e-08 prot_Q86VD9 [extracellular] => dolichyl-phosphate [endoplasmic reticulum] + m3emgacpail heparan sulfate [endoplasmic reticulum]
   Genes: PIGZ

53. (arm)
   m3emgacpail heparan sulfate + PE-LD pool => pmet_HMR_8401  (endoplasmic reticulum)
   Genes: PIGF or PIGO or PIGG

54. (No1)
   2.8935e-08 prot_Q07326 [extracellular] + pmet_HMR_8401 [endoplasmic reticulum] => 1,2-diacylglycerol-LD-PE pool [endoplasmic reticulum] + mem2emgacpail heparan sulfate [endoplasmic reticulum]
   Genes: PIGF

55. (No2)
   2.8935e-08 prot_Q8TEQ8 [extracellular] + pmet_HMR_8401 [endoplasmic reticulum] => 1,2-diacylglycerol-LD-PE pool [endoplasmic reticulum] + mem2emgacpail heparan sulfate [endoplasmic reticulum]
   Genes: PIGO

56. (No3)
   2.8935e-08 prot_Q5H8A4 [extracellular] + pmet_HMR_8401 [endoplasmic reticulum] => 1,2-diacylglycerol-LD-PE pool [endoplasmic reticulum] + mem2emgacpail heparan sulfate [endoplasmic reticulum]
   Genes: PIGG

57. (arm)
   m2emgacpail heparan sulfate + PE-LD pool => pmet_HMR_8396  (endoplasmic reticulum)
   Genes: PIGF or PIGO or PIGG

58. (No1)
   2.8935e-08 prot_Q07326 [extracellular] + pmet_HMR_8396 [endoplasmic reticulum] => 1,2-diacylglycerol-LD-PE pool [endoplasmic reticulum] + em2emgacpail heparan sulfate [endoplasmic reticulum]
   Genes: PIGF

59. (No2)
   2.8935e-08 prot_Q8TEQ8 [extracellular] + pmet_HMR_8396 [endoplasmic reticulum] => 1,2-diacylglycerol-LD-PE pool [endoplasmic reticulum] + em2emgacpail heparan sulfate [endoplasmic reticulum]
   Genes: PIGO

60. (No3)
   2.8935e-08 prot_Q5H8A4 [extracellular] + pmet_HMR_8396 [endoplasmic reticulum] => 1,2-diacylglycerol-LD-PE pool [endoplasmic reticulum] + em2emgacpail heparan sulfate [endoplasmic reticulum]
   Genes: PIGG

61. (arm)
   glycophosphatidylinositol-(GPI)-anchored-protein-precursor + m3gacpail heparan sulfate => pmet_HMR_8406  (endoplasmic reticulum)
   Genes: PIGS or PIGU or PIGT or PIGK or GPAA1

62. (No1)
   7.0146e-10 prot_Q96S52 [extracellular] + pmet_HMR_8406 [endoplasmic reticulum] => gpi [endoplasmic reticulum] + m3gacpail [endoplasmic reticulum]
   Genes: PIGS

63. (No2)
   7.0146e-10 prot_Q9H490 [extracellular] + pmet_HMR_8406 [endoplasmic reticulum] => gpi [endoplasmic reticulum] + m3gacpail [endoplasmic reticulum]
   Genes: PIGU

64. (No3)
   7.0146e-10 prot_Q969N2 [extracellular] + pmet_HMR_8406 [endoplasmic reticulum] => gpi [endoplasmic reticulum] + m3gacpail [endoplasmic reticulum]
   Genes: PIGT

65. (No4)
   7.0146e-10 prot_Q92643 [extracellular] + pmet_HMR_8406 [endoplasmic reticulum] => gpi [endoplasmic reticulum] + m3gacpail [endoplasmic reticulum]
   Genes: PIGK

66. (No5)
   7.0146e-10 prot_O43292 [extracellular] + pmet_HMR_8406 [endoplasmic reticulum] => gpi [endoplasmic reticulum] + m3gacpail [endoplasmic reticulum]
   Genes: GPAA1

67. (No1)
   m2gacpail heparan sulfate [endoplasmic reticulum] + PE-LD pool [endoplasmic reticulum] + 2.8935e-08 prot_O95427 [extracellular] => 1,2-diacylglycerol-LD-PE pool [endoplasmic reticulum] + memgacpail heparan sulfate [endoplasmic reticulum]
   Genes: PIGN

68. (No1)
   dolichyl-phosphate-D-mannose [endoplasmic reticulum] + memgacpail heparan sulfate [endoplasmic reticulum] + 5.0875e-08 prot_Q92521 [extracellular] => dolichyl-phosphate [endoplasmic reticulum] + m2emgacpail heparan sulfate [endoplasmic reticulum]
   Genes: PIGB

69. (No1)
   mgacpail heparan sulfate [endoplasmic reticulum] + PE-LD pool [endoplasmic reticulum] + 2.8935e-08 prot_O95427 [extracellular] => 1,2-diacylglycerol-LD-PE pool [endoplasmic reticulum] + emgacpail heparan sulfate [endoplasmic reticulum]
   Genes: PIGN

70. (No1)
   dolichyl-phosphate-D-mannose [endoplasmic reticulum] + emgacpail heparan sulfate [endoplasmic reticulum] + 5.0875e-08 prot_Q9NUD9 [extracellular] => dolichyl-phosphate [endoplasmic reticulum] + memgacpail heparan sulfate [endoplasmic reticulum]
   Genes: PIGV

71. (No2)
   pmet_HMR_8383 [endoplasmic reticulum] + 5.0875e-08 prot_Q8TBF5 [extracellular] => dolichyl-phosphate [endoplasmic reticulum] + mgacpail heparan sulfate [endoplasmic reticulum]
   Genes: PIGX

72. (No2)
   0.00029869 prot_Q14442 [extracellular] + pmet_HMR_7185 [endoplasmic reticulum] => N-acetyl-D-glucosaminylphosphatidylinositol [endoplasmic reticulum] + UDP [endoplasmic reticulum]
   Genes: PIGH

73. (No3)
   0.00029869 prot_Q92535 [extracellular] + pmet_HMR_7185 [endoplasmic reticulum] => N-acetyl-D-glucosaminylphosphatidylinositol [endoplasmic reticulum] + UDP [endoplasmic reticulum]
   Genes: PIGC

74. (No4)
   0.00029869 prot_Q96I23 [extracellular] + pmet_HMR_7185 [endoplasmic reticulum] => N-acetyl-D-glucosaminylphosphatidylinositol [endoplasmic reticulum] + UDP [endoplasmic reticulum]
   Genes: PYURF

75. (No5)
   0.00029869 prot_P37287 [extracellular] + pmet_HMR_7185 [endoplasmic reticulum] => N-acetyl-D-glucosaminylphosphatidylinositol [endoplasmic reticulum] + UDP [endoplasmic reticulum]
   Genes: PIGA

76. (No6)
   0.00029869 prot_P57054 [extracellular] + pmet_HMR_7185 [endoplasmic reticulum] => N-acetyl-D-glucosaminylphosphatidylinositol [endoplasmic reticulum] + UDP [endoplasmic reticulum]
   Genes: PIGP

Genes: PIGW, PIGQ, PIGH, PIGC, PYURF, PIGA, PIGP, PIGL, PIGM, PIGX, PIGV, PIGB, PIGZ, PIGN, PIGF, PIGO, PIGG, PIGS, PIGU, PIGT, PIGK, GPAA1, PGAP1

Subsystem: Glycosylphosphatidylinositol (GPI)-anchor biosynthesis